Organism: Calothrix PCC 7507, genome GCF_000316575.1 (Cyanobacteriota); 32 of 33 orthologous groups of one pathway present.

- RplA, Ribosomal protein L1 (COG0081): CAL7507_RS08995 (WP_015128147.1, 238 aa)
- RplB, Ribosomal protein L2 (COG0090): CAL7507_RS17000 (WP_015129720.1, 287 aa)
- RplC, Ribosomal protein L3 (COG0087): CAL7507_RS17015 (WP_015129723.1, 213 aa)
- RplD, Ribosomal protein L4 (COG0088): CAL7507_RS17010 (WP_015129722.1, 210 aa)
- RplE, Ribosomal protein L5 (COG0094): CAL7507_RS16955 (WP_015129711.1, 182 aa)
- RplF, Ribosomal protein L6P/L9E (COG0097): CAL7507_RS16945 (WP_015129709.1, 182 aa)
- RplI, Ribosomal protein L9 (COG0359): CAL7507_RS07540 (WP_042341961.1, 152 aa)
- RplJ, Ribosomal protein L10 (COG0244): CAL7507_RS08990 (WP_015128146.1, 183 aa)
- RplK, Ribosomal protein L11 (COG0080): CAL7507_RS09000 (WP_015128148.1, 141 aa)
- RplL, Ribosomal protein L7/L12 (COG0222): CAL7507_RS08985 (WP_015128145.1, 128 aa)
- RplM, Ribosomal protein L13 (COG0102): CAL7507_RS16885 (WP_015129698.1, 151 aa)
- RplN, Ribosomal protein L14 (COG0093): CAL7507_RS16965 (WP_015129713.1, 122 aa)
- RplO, Ribosomal protein L15 (COG0200): CAL7507_RS16930 (WP_015129706.1, 147 aa)
- RplP, Ribosomal protein L16/L10AE (COG0197): CAL7507_RS16980 (WP_015129716.1, 141 aa)
- RplQ, Ribosomal protein L17 (COG0203): CAL7507_RS16895 (WP_015129700.1, 116 aa)
- RplR, Ribosomal protein L18 (COG0256): CAL7507_RS16940 (WP_015129708.1, 120 aa)
- RplS, Ribosomal protein L19 (COG0335): CAL7507_RS09025 (WP_015128151.1, 120 aa)
- RplT, Ribosomal protein L20 (COG0292): CAL7507_RS22510 (WP_015130790.1, 118 aa)
- RplU, Ribosomal protein L21 (COG0261): CAL7507_RS03020 (WP_015126948.1, 132 aa)
- RplV, Ribosomal protein L22 (COG0091): CAL7507_RS16990 (WP_015129718.1, 117 aa)
- RplW, Ribosomal protein L23 (COG0089): CAL7507_RS17005 (WP_015129721.1, 104 aa)
- RplX, Ribosomal protein L24 (COG0198): CAL7507_RS16960 (WP_015129712.1, 116 aa)
- RplY, Ribosomal protein L25 (general stress protein Ctc) (COG1825): CAL7507_RS17505 (WP_015129819.1, 99 aa)
- RpmA, Ribosomal protein L27 (COG0211): CAL7507_RS03015 (WP_015126947.1, 94 aa)
- RpmB, Ribosomal protein L28 (COG0227): CAL7507_RS10250 (WP_015128396.1, 78 aa)
- RpmC, Ribosomal protein L29 (COG0255): CAL7507_RS16975 (WP_015129715.1, 75 aa)
- RpmE, Ribosomal protein L31 (COG0254): CAL7507_RS16875 (WP_015129696.1, 79 aa)
- RpmF, Ribosomal protein L32 (COG0333): CAL7507_RS23515 (WP_015130986.1, 59 aa)
- RpmG, Ribosomal protein L33 (COG0267): CAL7507_RS30910 (WP_015129626.1, 64 aa)
- RpmH, Ribosomal protein L34 (COG0230): CAL7507_RS30900 (WP_015129556.1, 44 aa)
- RpmI, Ribosomal protein L35 (COG0291): CAL7507_RS22505 (WP_015130789.1, 65 aa)
- RpmJ, Ribosomal protein L36 (COG0257): CAL7507_RS30930 (WP_015129703.1, 37 aa)
Not found in this genome: RpmD (COG1841)

Pathway or system: Ribosome 50S subunit.
